Protein lipoylation via endogenous pathway in Meyerozyma guilliermondii ATCC 6260

Class: Protein modification. Proteins placed by automatic annotation (unreviewed entries).

Sub-pathway: protein N(6)-(lipoyl)lysine from octanoyl-[acyl-carrier-protein]
Step 1 of 2: lipoyl(octanoyl) transferase (EC 2.3.1.181). Genes: PGUG_04466 (A5DMG5)
  octanoyl-[ACP] + L-lysyl-[protein] = N(6)-octanoyl-L-lysyl-[protein] + holo-[ACP] + H(+) [RHEA:17665]
